D-ribose degradation in Oceanobacillus arenosus

Class: Carbohydrate metabolism. Proteins placed by automatic annotation (unreviewed entries).

Sub-pathway: D-ribose 5-phosphate from beta-D-ribopyranose
Step 2 of 2: ribokinase (EC 2.7.1.15). Genes: rbsK (CWR48_10950, A0A3D8PSY2)
  D-ribose + ATP = D-ribose 5-phosphate + ADP + H(+) [RHEA:13697]
